# Folate transport and metabolism - Xanthomonas hawaiiensis
KEGG pathway xha04981
Organism: Xanthomonas hawaiiensis (Prokaryotes > Bacteria > other Gammaproteobacteria > Xanthomonas)
Projected from a reference pathway through KEGG orthologs, so not all of it need apply to this organism.
Only part of this genome's gene assignments is listed here.
Class: Organismal Systems > Digestive system

Genes
- mmuM (PG878_14465): homocysteine S-methyltransferase [K00547; EC 2.1.1.10]
